Inorganic Ion Transport and Metabolism in Methylobrevis pamukkalensis PK2
Subsystem of EMBL GEMs Methylobrevis pamukkalensis PK2, a genome-scale metabolic model of Methylobrevis pamukkalensis PK2. It holds 31 reactions and 20 genes.
The model file names no subsystems; reactions are grouped by the subsystem or pathway that their identifiers have in BiGG, VMH, KEGG or MetaCyc, so a group may be only a fragment of its pathway.

- Calcium [cytosol] + Sodium [periplasm] ⇌ Sodium [cytosol] + Calcium [periplasm]. Calcium / sodium antiporter (1:1), no gene assigned.
- H+ [cytosol] + 2 Chloride [periplasm] → 2 Chloride [cytosol] + H+ [periplasm]. Chloride transport out via proton antiport (2:1) (periplasm), no gene assigned.
- ATP [cytosol] + Cu2+ [cytosol] + H2O [cytosol] → ADP [cytosol] + H+ [cytosol] + Phosphate [cytosol] + Cu2+ [periplasm]. Copper (Cu+2) ABC transporter (periplasm) (EC 3.6.3.4), encoded by WP_069307742.1.
- Reduced FMN + Methanesulfonate + O2 → Formaldehyde + FMN + H+ + H2O + Sulfite in the cytosol. FMNH2-dependent monooxygenase (methanesulfonate) (EC 1.14.14.5), no gene assigned.
- ATP [cytosol] + H2O [cytosol] + Fe2+ [periplasm] → ADP [cytosol] + Fe2+ [cytosol] + H+ [cytosol] + Phosphate [cytosol]. Iron (II) transport via ABC system (periplasm), encoded by WP_069305360.1 or WP_069305759.1.
- ATP [cytosol] + H2O [cytosol] + Fe3+ [periplasm] → ADP [cytosol] + Fe3+ [cytosol] + H+ [cytosol] + Phosphate [cytosol]. Iron (III) transport via ABC system (periplasm to cytoplasm) (EC 3.6.3.30), encoded by WP_069307516.1 and WP_069307517.1 and WP_069307770.1.
- ATP [cytosol] + H2O [cytosol] + Fe-enterobactin [periplasm] → ADP [cytosol] + Fe-enterobactin [cytosol] + H+ [cytosol] + Phosphate [cytosol]. Fe-enterobactin transport via ABC system (periplasm) (EC 3.6.3.34), no gene assigned.
- 2 Fe-enterobactin + Reduced FMN → 2 Enterochelin + 2 Fe2+ + FMN + 2 H+ in the cytosol. Fe-enterobactin reduction (Fe(III)-unloading), no gene assigned.
- Enterochelin [periplasm] + H+ [periplasm] → H+ [cytosol] + Enterochelin [extracellular space]. Enterochelin transport (secretion periplasm), encoded by WP_069306625.1.
- Potassium [cytosol] + H+ [periplasm] → H+ [cytosol] + Potassium [periplasm]. Potassium transport out via proton antiport (periplasm), encoded by WP_069306068.1 or WP_069306620.1 or WP_083255677.1 or WP_083255697.1.
- Magnesium [periplasm] → Magnesium [cytosol]. Magnesium (+2) transport in via diffusion, encoded by WP_069307396.1.
- ATP [cytosol] + H2O [cytosol] + Magnesium [periplasm] → ADP [cytosol] + H+ [cytosol] + Magnesium [cytosol] + Phosphate [cytosol]. Magnesium (Mg+2) ABC transporter (ubtake, periplasm) (EC 3.6.3.2), encoded by WP_083255846.1.
- ATP [cytosol] + H2O [cytosol] + Molybdate [periplasm] → ADP [cytosol] + H+ [cytosol] + Molybdate [cytosol] + Phosphate [cytosol]. Molybdate transport via ABC system (periplasm) (EC 3.6.3.29), no gene assigned.
- Sodium [cytosol] + H+ [periplasm] → H+ [cytosol] + Sodium [periplasm]. Sodium transport out via proton antiport (cytoplasm to periplasm), encoded by WP_083255677.1.
- Ammonium [periplasm] ⇌ Ammonium [cytosol]. Ammonia reversible transport (periplasm), encoded by WP_069308190.1 (can also be spontaneous).
- H+ [periplasm] + Phosphate [periplasm] ⇌ H+ [cytosol] + Phosphate [cytosol]. Phosphate reversible transport via symport (periplasm), no gene assigned.
- H+ [periplasm] + Sulfate [periplasm] → H+ [cytosol] + Sulfate [cytosol]. Sulfate transport in via proton symport (periplasm to cytoplasm), encoded by WP_069307463.1.
- ATP [cytosol] + H2O [cytosol] + Thiosulfate [periplasm] → ADP [cytosol] + H+ [cytosol] + Phosphate [cytosol] + Thiosulfate [cytosol]. Thiosulfate transport via ABC system (periplasm) (EC 3.6.3.25), no gene assigned.
- ATP [cytosol] + H2O [cytosol] + Zinc [cytosol] → ADP [cytosol] + H+ [cytosol] + Phosphate [cytosol] + Zinc [periplasm]. Zinc (Zn+2) ABC transporter, efflux (periplasm) (EC 3.6.3.5), encoded by WP_069307742.1.
- Zinc [cytosol] + H+ [periplasm] → H+ [cytosol] + Zinc [periplasm]. Zinc (Zn+2) transport out via proton antiport (periplasm), encoded by WP_083255814.1.
- ATP [cytosol] + Cadmium [cytosol] + H2O [cytosol] → ADP [cytosol] + H+ [cytosol] + Phosphate [cytosol] + Cadmium [periplasm]. Cadmium (Cd+2) ABC transporter (periplasm) (EC 3.6.3.46), encoded by WP_069307742.1.
- Cadmium [periplasm] → Cadmium [cytosol]. Cadmium (+2) transport in via permease (no H+), no gene assigned.
- Cadmium [cytosol] + H+ [periplasm] → H+ [cytosol] + Cadmium [periplasm]. Cadmium (Cd+2) transport out via proton antiport (periplasm), encoded by WP_083255814.1.
- ATP [cytosol] + Co2+ [cytosol] + H2O [cytosol] → ADP [cytosol] + H+ [cytosol] + Phosphate [cytosol] + Co2+ [periplasm]. Cobalt (Co+2) ABC transporter (periplasm), encoded by WP_069307742.1.
- Co2+ [periplasm] → Co2+ [cytosol]. Cobalt transport in via permease (no H+), encoded by WP_069307396.1.
- Co2+ [cytosol] + H+ [periplasm] → H+ [cytosol] + Co2+ [periplasm]. Cobalt (Co+2) transport out via proton antiport (periplasm), encoded by WP_083255814.1.
- Mn2+ [cytosol] + H+ [periplasm] → H+ [cytosol] + Mn2+ [periplasm]. Manganese (Mn+2) transport out via proton antiport (periplasm), encoded by WP_083255814.1.
- ATP [cytosol] + H2O [cytosol] + Mn2+ [periplasm] → ADP [cytosol] + H+ [cytosol] + Mn2+ [cytosol] + Phosphate [cytosol]. Manganese Mn2 transport via ABC system periplasm (EC 3.6.3.35), encoded by WP_069307436.1 and WP_069307437.1 and WP_069307450.1 and WP_083255757.1.
- ATP [cytosol] + H2O [cytosol] + Nickel [cytosol] → ADP [cytosol] + H+ [cytosol] + Phosphate [cytosol] + Nickel [periplasm]. Nickle (Ni+2) ABC transporter (periplasm) (EC 3.6.3.24), encoded by WP_069307742.1.
- Nickel [periplasm] → Nickel [cytosol]. Nickel (+2) transport in via permease (no H+), encoded by WP_069307396.1.
- Nickel [cytosol] + H+ [periplasm] → H+ [cytosol] + Nickel [periplasm]. Nickle (Ni+2) transport out via proton antiport (periplasm), encoded by WP_083255814.1.